One subsystem of AGORA2 Citrobacter amalonaticus YG6, a genome-scale metabolic model of Citrobacter amalonaticus YG6, version 2.01: 12 reactions and 21 genes.

1. S Propane 1 2 diol dehydratase, EC 4.2.1.28
   (S)-propane-1,2-diol => Water + Propanal  (cytosol)
   Genes: Citrobacter_amalonaticus_YG6__.RAST.CDS.4573 or Citrobacter_amalonaticus_YG6__.RAST.CDS.4571 or Citrobacter_amalonaticus_YG6__.RAST.CDS.4572

2. Acetoacetyl Coenzyme A:Acetate Coa-Transferase, EC 6.2.1.16
   Acetoacetate + ATP + Coenzyme A => Acetoacetyl-CoA + AMP + Diphosphate  (cytosol)
   Genes: unknown gene and (Citrobacter_amalonaticus_YG6__.RAST.CDS.1311 or Citrobacter_amalonaticus_YG6__.RAST.CDS.2461)

3. Methylmalonyl-CoA mutase, EC 5.4.99.2
   Succinyl-CoA <=> (R)-methylmalonyl-CoA(5-)  (cytosol)
   Genes: Citrobacter_amalonaticus_YG6__.RAST.CDS.2160

4. 2-Oxobutanoate formate lyase, EC 2.3.1.54
   2-Oxobutanoate + Coenzyme A => Formate + Propanoyl-CoA  (cytosol)
   Genes: (Citrobacter_amalonaticus_YG6__.RAST.CDS.3900 or Citrobacter_amalonaticus_YG6__.RAST.CDS.3772 or Citrobacter_amalonaticus_YG6__.RAST.CDS.137 or Citrobacter_amalonaticus_YG6__.RAST.CDS.2306 or Citrobacter_amalonaticus_YG6__.RAST.CDS.2228) or Citrobacter_amalonaticus_YG6__.RAST.CDS.137

5. 2-Methylcitrate Synthase, EC 2.3.3.5
   Water + Oxaloacetate + Propanoyl-CoA => 2-methylcitrate(3-) + Coenzyme A + proton  (cytosol)
   Genes: Citrobacter_amalonaticus_YG6__.RAST.CDS.1736

6. 2-methylcitrate dehydratase, EC 4.2.1.79
   2-methylcitrate(3-) => (Z)-but-2-ene-1,2,3-tricarboxylate + Water  (cytosol)
   Genes: Citrobacter_amalonaticus_YG6__.RAST.CDS.1737

7. 2-Methylisocitrate Dehydratase, EC 4.2.1.99
   (Z)-but-2-ene-1,2,3-tricarboxylate + Water <=> (2S,3R)-3-hydroxybutane-1,2,3-tricarboxylate  (cytosol)
   Genes: Citrobacter_amalonaticus_YG6__.RAST.CDS.3206

8. methylisocitrate lyase, EC 4.1.3.30
   (2S,3R)-3-hydroxybutane-1,2,3-tricarboxylate <=> Pyruvate + Succinate  (cytosol)
   Genes: Citrobacter_amalonaticus_YG6__.RAST.CDS.1735

9. Phosphate acetyltransferase, EC 2.3.1.8
   hydrogenphosphate + Propanoyl-CoA => Coenzyme A + Propanoyl phosphate  (cytosol)
   Genes: Citrobacter_amalonaticus_YG6__.RAST.CDS.4291

10. Propionate kinase, EC 2.7.2.1
   ADP + Propanoyl phosphate <=> ATP + Propionate  (cytosol)
   Genes: (Citrobacter_amalonaticus_YG6__.RAST.CDS.4292 or Citrobacter_amalonaticus_YG6__.RAST.CDS.138) or Citrobacter_amalonaticus_YG6__.RAST.CDS.138 or Citrobacter_amalonaticus_YG6__.RAST.CDS.4556

11. Acetate Coenzyme A Ligase (ADP-Forming), EC 6.2.1.13
   ATP + Coenzyme A + Propionate => ADP + hydrogenphosphate + Propanoyl-CoA  (cytosol)
   Genes: Citrobacter_amalonaticus_YG6__.RAST.CDS.4743 and Citrobacter_amalonaticus_YG6__.RAST.CDS.1738

12. Acetyl Coenzyme A Synthase (Propionate), EC 6.2.1.17
   ATP + Coenzyme A + Propionate => AMP + Propanoyl-CoA + Diphosphate  (cytosol)
   Genes: Citrobacter_amalonaticus_YG6__.RAST.CDS.1738

Subsystem: Propanoate metabolism